Organism: Oryza sativa Japonica Group
Source: MapMan bin assignment (MapMan store resource 541)

Genes assigned to this bin (1):
- LOC4327289

MapMan bin: Amino acid metabolism > amino acid degradation > branched-chain amino acids > branched-chain alpha-keto acid dehydrogenase complex > lipoamide acyltransferase component E2
Identifier: 4.6.7.2.2
Parent bin: Amino acid metabolism > amino acid degradation > branched-chain amino acids > branched-chain alpha-keto acid dehydrogenase complex
